Cell wall organisation > hemicellulose > xylan > modification and degradation > O-acetyltransferase (RWA)
Erigeron canadensis, MapMan bin assignment (PLAZA 5.0)

Identifier: 21.2.2.2.1
Parent bin: Cell wall organisation > hemicellulose > xylan > modification and degradation

Genes assigned to this bin (2):
- ECA236G0602
- ECA248G2008
